Pathway: RNA polymerase - Cetobacterium somerae
KEGG pathway csom03020
Organism: Cetobacterium somerae (Prokaryotes > Bacteria > Fusobacteriota > Cetobacterium)
Projected from a reference pathway through KEGG orthologs, so not all of it need apply to this organism.
Class: Genetic Information Processing > Transcription

## Genes
* rpoB (MKD34_08525): DNA-directed RNA polymerase subunit beta [K03043; EC 2.7.7.6]
* rpoC (MKD34_08520): DNA-directed RNA polymerase subunit beta' [K03046; EC 2.7.7.6]
* MKD34_08230: DNA-directed RNA polymerase subunit alpha [K03040; EC 2.7.7.6]
* rpoZ (MKD34_08505): DNA-directed RNA polymerase subunit omega [K03060; EC 2.7.7.6]
